Secondary metabolism > terpenoids > terpene biosynthesis > mono-/sesquiterpene-/diterpene synthase
Fragaria vesca, MapMan bin assignment (PLAZA 5.0)

Identifier: 9.1.4.2
Parent bin: Secondary metabolism > terpenoids > terpene biosynthesis

Genes assigned to this bin (42):
- FvH4_1g04000
- FvH4_1g05400
- FvH4_3g01590
- FvH4_3g03000
- FvH4_3g03042
- FvH4_3g03045
- FvH4_3g03061
- FvH4_3g03072
- FvH4_3g03081
- FvH4_3g03150
- FvH4_3g14116
- FvH4_3g21390
- FvH4_3g21391
- FvH4_3g21490
- FvH4_3g21560
- FvH4_3g22162
- FvH4_4g27781
- FvH4_4g27790
- FvH4_4g27860
- FvH4_4g27940
- FvH4_4g27943
- FvH4_4g27950
- FvH4_4g27952
- FvH4_5g06461
- FvH4_5g06470
- FvH4_5g35700
- FvH4_5g35711
- FvH4_6g06540
- FvH4_6g11440
- FvH4_6g19050
- FvH4_6g43720
- FvH4_6g43730
- FvH4_6g43791
- FvH4_6g43792
- FvH4_6g43794
- FvH4_6g43820
- FvH4_6g44544
- FvH4_6g45600
- FvH4_7g03620
- FvH4_7g13030
- FvH4_7g33640
- FvH4_7g33750
